RNA biosynthesis > transcriptional regulation > bZIP  transcription factor superfamily
Oryza sativa Kitaake, MapMan bin assignment (PLAZA 5.0)

Identifier: 15.5.4
Parent bin: RNA biosynthesis > transcriptional regulation
Child terms with annotated genes: RNA biosynthesis > transcriptional regulation > bZIP  transcription factor superfamily > transcription factor (bZIP) (71); RNA biosynthesis > transcriptional regulation > bZIP  transcription factor superfamily > transcription factor (DOG) (3); RNA biosynthesis > transcriptional regulation > bZIP  transcription factor superfamily > transcription factor (HY5) (3); RNA biosynthesis > transcriptional regulation > bZIP  transcription factor superfamily > TGA transcription factor activity (20)

RNA biosynthesis > transcriptional regulation > bZIP  transcription factor superfamily > transcription factor (bZIP) (71):
OsKitaake05g160700, OsKitaake06g287600, OsKitaake02g117700, OsKitaake07g249500, OsKitaake01g267900, OsKitaake04g182700, OsKitaake05g268200, OsKitaake01g407100, OsKitaake08g193000, OsKitaake02g080800, OsKitaake06g242000, OsKitaake05g198000, OsKitaake03g354500, OsKitaake11g036800, OsKitaake02g198400, OsKitaake12g063600, OsKitaake03g151000, OsKitaake02g026900, OsKitaake02g023400, OsKitaake06g076800, OsKitaake02g318400, OsKitaake12g042800, OsKitaake07g274500, OsKitaake12g078000, OsKitaake10g170500,
OsKitaake11g041100, OsKitaake05g022100, OsKitaake05g214900, OsKitaake09g125500, OsKitaake07g071100, OsKitaake03g385000, OsKitaake01g330000, OsKitaake03g169800, OsKitaake01g366800, OsKitaake07g019600, OsKitaake09g181600, OsKitaake03g287400, OsKitaake02g059100, OsKitaake12g028100, OsKitaake08g183800, OsKitaake09g136000, OsKitaake02g345500, OsKitaake01g078800, OsKitaake07g278300, OsKitaake12g046200, OsKitaake03g160500, OsKitaake08g128100, OsKitaake03g104800, OsKitaake05g174700, OsKitaake07g053500,
OsKitaake03g023100, OsKitaake01g374200, OsKitaake08g241100, OsKitaake06g286000, OsKitaake01g199800, OsKitaake09g165100, OsKitaake06g223900, OsKitaake02g106700, OsKitaake03g374700, OsKitaake12g202000, OsKitaake06g218400, OsKitaake11g024500, OsKitaake06g283600, OsKitaake09g044100, OsKitaake11g075100, OsKitaake02g071500, OsKitaake06g287100, OsKitaake01g412400, OsKitaake08g236400, OsKitaake04g031200, OsKitaake12g176600

RNA biosynthesis > transcriptional regulation > bZIP  transcription factor superfamily > transcription factor (DOG) (3):
OsKitaake01g140300, OsKitaake05g260900, OsKitaake01g041600

RNA biosynthesis > transcriptional regulation > bZIP  transcription factor superfamily > transcription factor (HY5) (3):
OsKitaake01g052208 OsKitaake02g080800 OsKitaake06g205700

RNA biosynthesis > transcriptional regulation > bZIP  transcription factor superfamily > TGA transcription factor activity (20):
- OsKitaake08g051900
- OsKitaake01g127500
- OsKitaake05g178300
- OsKitaake12g030400
- OsKitaake06g214300
- OsKitaake12g040000
- OsKitaake04g278600
- OsKitaake01g407300
- OsKitaake01g472000
- OsKitaake11g026800
- OsKitaake10g195800
- OsKitaake03g157700
- OsKitaake11g035200
- OsKitaake02g074200
- OsKitaake01g371000
- OsKitaake09g146700
- OsKitaake07g279800
- OsKitaake09g033700
- OsKitaake05g217100
- OsKitaake06g108300
